Isoprenoid biosynthesis in Simplicispira suum SC1-8

Genome GCF_003008595.1 (Betaproteobacteria); 10 of 18 orthologous groups present.

- GlpA, Glycerol-3-phosphate dehydrogenase (COG0578; EC 1.1.5.3): C6571_RS05415 (WP_106445789.1, 530 aa), C6571_RS17475 (WP_245901328.1, 646 aa)
- GpsA, Glycerol-3-phosphate dehydrogenase (COG0240; EC 1.1.1.94): C6571_RS12165 (WP_106446913.1, 339 aa)
- LldD, Isopentenyl-diphosphate delta-isomerase (COG1304; EC 5.3.3.2): C6571_RS11565 (WP_106446811.1, 387 aa), C6571_RS16290 (WP_106447617.1, 377 aa)
- Dxr, 1-deoxy-D-xylulose 5-phosphate reductoisomerase (COG0743; EC 1.1.1.267): C6571_RS01090 (WP_106445064.1, 396 aa)
- IspA, Geranylgeranyl pyrophosphate synthase (COG0142; EC 2.5.1.10): C6571_RS02100 (WP_106445226.1, 317 aa), C6571_RS03970 (WP_106448027.1, 309 aa)
- IspD, 2-C-methyl-D-erythritol 4-phosphate cytidylyltransferase (COG1211; EC 2.7.7.60): C6571_RS00690 (WP_106444987.1, 275 aa)
- IspE, 4-diphosphocytidyl-2-C-methyl-D-erythritol 2-phosphate synthase (COG1947; EC 2.7.1.148): C6571_RS03690 (WP_106445493.1, 283 aa)
- IspF, 2-C-methyl-D-erythritol 2,4-cyclodiphosphate synthase (COG0245; EC 4.6.1.12): C6571_RS00685 (WP_106444984.1, 168 aa)
- IspG, 4-hydroxy-3-methylbut-2-enyl diphosphate synthase IspG/GcpE (COG0821; EC 1.17.7.1;EC 1.17.7.3): C6571_RS13935 (WP_106447221.1, 425 aa)
- IspH, 4-Hydroxy-3-methylbut-2-enyl diphosphate reductase IspH (COG0761; EC 1.17.7.4): C6571_RS02555 (WP_106445298.1, 322 aa)
Not found in this genome: DAK1 (COG2376), GldA (COG0371), PksG (COG3425), HMG1 (COG1257), ERG12 (COG1577), ERG8 (COG3890), MVD1 (COG3407), Idi (COG1443)
